Pathway: Inositol phosphate metabolism - Dokdonella koreensis
KEGG pathway dko00562
Organism: Dokdonella koreensis (Prokaryotes > Bacteria > other Gammaproteobacteria > Dokdonella)
Derived from the reference map by orthology, which does not show that the pathway is active here.
Class: Metabolism > Carbohydrate metabolism

Reactions
- 1D-myo-Inositol 3-phosphate => myo-Inositol. 1D-myo-Inositol 3-phosphate + H2O <=> myo-Inositol + Orthophosphate (R01187, EC 3.1.3.25). Catalysed by myo-inositol-1(or 4)-monophosphatase: I596_3012.
- Inositol 1-phosphate => myo-Inositol. Inositol 1-phosphate + H2O <=> myo-Inositol + Orthophosphate (R01185, EC 3.1.3.25). Catalysed by myo-inositol-1(or 4)-monophosphatase: I596_3012.
- 3-Oxopropanoate => Acetyl-CoA. 3-Oxopropanoate + CoA + NAD+ <=> Acetyl-CoA + CO2 + NADH + H+ (R00705, EC 1.2.1.18, 1.2.1.27). Catalysed by malonate-semialdehyde dehydrogenase (acetylating) / methylmalonate-semialdehyde dehydrogenase: I596_1018.
- 3-Oxopropanoate => Acetyl-CoA. 3-Oxopropanoate + CoA + NADP+ <=> Acetyl-CoA + CO2 + NADPH + H+ (R00706, EC 1.2.1.18). Catalysed by malonate-semialdehyde dehydrogenase (acetylating) / methylmalonate-semialdehyde dehydrogenase: I596_1018.
- Glycerone phosphate => D-Glyceraldehyde 3-phosphate. D-Glyceraldehyde 3-phosphate <=> Glycerone phosphate (R01015, EC 5.3.1.1). Catalysed by triosephosphate isomerase (TIM): I596_1336.
- myo-Inositol 4-phosphate => myo-Inositol. myo-Inositol 4-phosphate + H2O <=> myo-Inositol + Orthophosphate (R01186, EC 3.1.3.25). Catalysed by myo-inositol-1(or 4)-monophosphatase: I596_3012.
- Phytic acid => D-myo-Inositol 1,2,4,5,6-pentakisphosphate. Phytic acid + H2O <=> D-myo-Inositol 1,2,4,5,6-pentakisphosphate + Orthophosphate (R03371, EC 3.1.3.8). Catalysed by 3-phytase: I596_3254.
